Organism: Vreelandella subterranea. Proteins placed by automatic annotation (unreviewed entries).

Sub-pathway: FMN from riboflavin (ATP route)
Step 1 of 1: riboflavin kinase (EC 2.7.1.26); FAD synthase (EC 2.7.7.2). Genes: SAMN04487958_10142 (A0A1H9P1G2)
  riboflavin + ATP = FMN + ADP + H(+) [RHEA:14357]
  FMN + ATP + H(+) = FAD + diphosphate [RHEA:17237]

Pathway: FMN biosynthesis (cofactor biosynthesis) in Vreelandella subterranea.
